1,4-dihydroxy-2-naphthoate biosynthesis in Pontibacter fetidus

Class: Quinol/quinone metabolism. Proteins placed by automatic annotation (unreviewed entries).

Sub-pathway: 1,4-dihydroxy-2-naphthoate from chorismate
Step 2 of 7: 2-succinyl-5-enolpyruvyl-6-hydroxy-3-cyclohexene-1-carboxylic-acid synthase (EC 2.2.1.9). Genes: menD (GWO68_16125, A0A6B2HBW0)
  isochorismate + 2-oxoglutarate + H(+) = 5-enolpyruvoyl-6-hydroxy-2-succinyl-cyclohex-3-ene-1-carboxylate + CO2 [RHEA:25593]
Step 6 of 7: 1,4-dihydroxy-2-naphthoyl-CoA synthase (EC 4.1.3.36). Genes: menB (GWO68_08475, A0A6B2H7M6)
  2-succinylbenzoyl-CoA + H(+) = 1,4-dihydroxy-2-naphthoyl-CoA + H2O [RHEA:26562]
